L-leucine biosynthesis in Bradyrhizobium australiense

Class: Amino-acid biosynthesis. Proteins placed by automatic annotation (unreviewed entries).

Sub-pathway: L-leucine from 3-methyl-2-oxobutanoate
Step 1 of 4: 2-isopropylmalate synthase (EC 2.3.3.13). Genes: leuA (HCN58_29200, A0A7Y4GX69)
  3-methyl-2-oxobutanoate + acetyl-CoA + H2O = (2S)-2-isopropylmalate + CoA + H(+) [RHEA:21524]
Step 2 of 4: 3-isopropylmalate dehydratase (EC 4.2.1.33). Genes: leuD (HCN58_31315, A0A7Y4GXW9), leuC (HCN58_31350, A0A7Y4GXX2)
  (2R,3S)-3-isopropylmalate = (2S)-2-isopropylmalate [RHEA:32287]
Step 3 of 4: 3-isopropylmalate dehydrogenase (EC 1.1.1.85). Genes: leuB (HCN58_31275, A0A7Y4GXV6)
  (2R,3S)-3-isopropylmalate + NAD(+) = 4-methyl-2-oxopentanoate + CO2 + NADH [RHEA:32271]
Step 4 of 4: branched-chain-amino-acid transaminase (EC 2.6.1.42). Genes: HCN58_22650 (A0A7Y4GUS0)
  L-leucine + 2-oxoglutarate = 4-methyl-2-oxopentanoate + L-glutamate [RHEA:18321]
  L-valine + 2-oxoglutarate = 3-methyl-2-oxobutanoate + L-glutamate [RHEA:24813]
  L-isoleucine + 2-oxoglutarate = (S)-3-methyl-2-oxopentanoate + L-glutamate [RHEA:24801]
Step 4 of 4: branched-chain-amino-acid transaminase (EC 2.6.1.42). Genes: ilvE (HCN58_22645, A0A7Y4GVG6)
  L-isoleucine + 2-oxoglutarate = (S)-3-methyl-2-oxopentanoate + L-glutamate [RHEA:24801]
  L-valine + 2-oxoglutarate = 3-methyl-2-oxobutanoate + L-glutamate [RHEA:24813]
  L-leucine + 2-oxoglutarate = 4-methyl-2-oxopentanoate + L-glutamate [RHEA:18321]
